A KEGG organism pathway
Organism: Maricaulis maris (Prokaryotes > Bacteria > Alphaproteobacteria > Maricaulis)
Derived from the reference map by orthology, which does not show that the pathway is active here.
Only part of this genome's gene assignments is listed here.

Reaction sequence 1 (genes listed for only part of it):
Step 1: D-Glucose 1-phosphate => dTDP-glucose. Reaction R02328.
Step 2: dTDP-glucose => dTDP-4-oxo-6-deoxy-D-glucose. dTDP-glucose <=> dTDP-4-oxo-6-deoxy-D-glucose + H2O (R06513, EC 4.2.1.46). Catalysed by dTDP-glucose 4,6-dehydratase: Mmar10_2456.
Step 3: dTDP-4-oxo-6-deoxy-D-glucose <=> dTDP-4-dehydro-beta-L-rhamnose (R06514, EC 5.1.3.13). Catalysed by dTDP-4-dehydrorhamnose 3,5-epimerase: Mmar10_2457.
Step 4: dTDP-4-dehydro-beta-L-rhamnose => dTDP-L-rhamnose. Reaction R02777.

Further reactions:
- D-Ribulose 5-phosphate <=> D-Arabinose 5-phosphate. D-Arabinose 5-phosphate <=> D-Ribulose 5-phosphate (R01530, EC 5.3.1.13). Catalysed by arabinose-5-phosphate isomerase: Mmar10_2497.

This pathway is O-Antigen nucleotide sugar biosynthesis - Maricaulis maris.
KEGG pathway mmr00541
Class: Metabolism > Glycan biosynthesis and metabolism

Modules complete in this genome:
- dTDP-L-Rha biosynthesis, Glc-1P => dTDP-L-Rha (M00793)
